# Vancomycin resistance - Ferribacterium limneticum
KEGG pathway fle01502
Organism: Ferribacterium limneticum (Prokaryotes > Bacteria > Betaproteobacteria > Ferribacterium)
Projected from a reference pathway through KEGG orthologs, so not all of it need apply to this organism.
Class: Human Diseases > Drug resistance: antimicrobial

Genes
KI610_02990: D-alanine--D-alanine ligase [K01921; EC 6.3.2.4]
alr (KI610_11410): alanine racemase [K01775; EC 5.1.1.1]
KI610_02960: UDP-N-acetylmuramoyl-tripeptide--D-alanyl-D-alanine ligase [K01929; EC 6.3.2.10]
mraY (KI610_02965): phospho-N-acetylmuramoyl-pentapeptide-transferase [K01000; EC 2.7.8.13]
murG (KI610_02980): undecaprenyldiphospho-muramoylpentapeptide beta-N-acetylglucosaminyltransferase [K02563; EC 2.4.1.227]
